Nucleotide metabolism

Organism: Danio rerio
Source: Reactome R-DRE-15869; GO: nucleobase-containing small molecule metabolic process (GO:0055086)

Inferred computationally, by protein orthology, from the curated human pathway; names of forms and residue numbers follow that pathway's proteins.

Evidence (PubMed): 8283301, 17266529, 20494131

Part of: Metabolism
Child pathways:
- Nucleotide catabolism
- Nucleotide biosynthesis
- Interconversion of nucleotide di- and triphosphates
- Nucleotide salvage

Members (sub-pathways included) (79): A0A8M6Z2M1, E7FG27, Q1LYD7, ada, adka, adprm, adsl, adss1, adss2, ak2, ak4, ak5, ak6, ak7b, ak8, aprt, atic, cdab, cmpk1, ctps1a, ctps1b, dck, dctd, dguok, dhodh, dnph1, dpydb, dpys, dtymk, dut, entpd2a.1, entpd5a, entpd6, entpd8, gart, gda, glrx, gmpr, gmpr2, gmps, guk1b, hprt1, impdh1a, impdh2, itpa, mapda, nme2a, nme2b.2, nme4, nme6, nt5c1aa, nt5c1ba, nt5c3a, nt5e, nudt1, nudt15, nudt18, nudt5, nudt9, paics, pfas, pnp5a, ppat, pudp, rrm1, rrm2, rrm2b, samhd1a, tk1, tk2, txna, tyms, uck1, uck2a, umps, upb1, upp2, xdh, zgc:103759